Organism: Paracoccus shanxieyensis. Proteins placed by automatic annotation (unreviewed entries).

Member: fructose-bisphosphate aldolase (EC 4.1.2.13). Genes: GL284_01755 (A0A6L6IVB9)
  beta-D-fructose 1,6-bisphosphate = D-glyceraldehyde 3-phosphate + dihydroxyacetone phosphate [RHEA:14729]

Pathway: Calvin cycle (carbohydrate biosynthesis) in Paracoccus shanxieyensis.
